Reactions with no subsystem in Catenibacterium sp. CAG:290 (metagenomic species pangenome msp_0281) (part 3 of 3)
Subsystem of Gut microbiome atlas model msp_0281, a genome-scale metabolic model of Catenibacterium sp. CAG:290 (metagenomic species pangenome msp_0281). It holds 520 reactions.

- UDP-glucose + (Glycerophosphate)n ⇌ UDP + alpha-D-Glucosylpoly(glycerol phosphate) in the cytosol. UDPglucose:poly(glycerol-phosphate) alpha-D-glucosyltransferase (EC 2.4.1.52), no gene assigned.
- GDP-L-fucose + beta-D-Galactosyl-R ⇌ GDP + alpha-L-Fucosyl-1,2-beta-D-galactosyl-R in the cytosol. GDP-L-fucose:beta-D-galactosyl-R 2-fucosyltransferase (EC 2.4.1.69), no gene assigned.
- H2O + S-(2-Hydroxyacyl)glutathione → GSH + 2-Hydroxy carboxylate in the cytosol. S-(2-Hydroxyacyl)glutathione hydrolase (EC 3.1.2.6), no gene assigned.
- 2 GSH + 2 H+ + Arsenate ⇌ H2O + Oxidized glutathione + Arsenite in the cytosol. arsenate reductase (EC 1.20.4.1), no gene assigned.
- H2O + N-Substituted aminoacyl-tRNA → H+ + tRNA + N-Substituted amino acid in the cytosol. Aminoacyl-tRNA aminoacylhydrolase (EC 3.1.1.29), no gene assigned.
- H2O + DGDG → Galactose + MGDG in the cytosol. Digalactosyl-diacylglycerol galactohydrolase (EC 3.2.1.22), no gene assigned.
- Lecithin + Retinol-(cellular-retinol-binding-protein) ⇌ 3-Lysolecithin + Retinyl-ester-(cellular-retinol-binding-protein) in the cytosol. Phosphatidylcholine:retinol-(cellular-retinol-binding-protein) (EC 2.3.1.135), no gene assigned.
- H2O + 3-Lysolecithin → Carboxylic acid + H+ + Glycerophosphocholine in the cytosol. 2-Acyl-sn-glycero-3-phosphocholine acylhydrolase (EC 3.1.1.5), no gene assigned.
- ATP + H+ + BIOT + Apo-[acetyl-CoA carboxylase] → PPi + AMP + Holo-[acetyl-CoA carboxylase] in the cytosol. Biotin:apo-[acetyl-CoA:carbondioxide ligase (ADP-forming)] ligase (EC 6.3.4.15), no gene assigned.
- H2O + GD1a → Neu5Ac + GM1 in the cytosol. rxn06760 (EC 3.2.1.18), no gene assigned.
- H2O + GM1 → Galactose + GM2 in the cytosol. D-Galactosyl-N-acetyl-D-galactosaminyl-(N-acetylneuraminyl)-D- (EC 3.2.1.23), no gene assigned.
- H2O + GM2 → Neu5Ac + GA2 in the cytosol. rxn06752 (EC 3.2.1.18), no gene assigned.
- S-Adenosyl-L-methionine + Dihydroflavodoxin + [Formate C-acetyltransferase]-glycine ⇌ L-Methionine + 5'-Deoxyadenosine + Flavodoxin semiquinone + [Formate C-acetyltransferase]-glycin-2-yl radical in the cytosol. Formate acetyltransferase-glycine (EC 1.97.1.4), no gene assigned.
- H2O + Cyanoglycoside → D-Glucose + Cyanohydrin in the cytosol. Cyanoglycoside glucohydrolase (EC 3.2.1.21), no gene assigned.
- cis-3-Chloro-2-propene-1-ol → 2 H+ + cis-3-Chloroallyl aldehyde in the cytosol. rxn06889 (EC 1.1.1.1), no gene assigned.
- 2 H+ + O2- + Reduced rubredoxin ⇌ H2O2 + Oxidized rubredoxin in the cytosol. rubredoxin:superoxide oxidoreductase (EC 1.15.1.2), no gene assigned.
- H2O + Amide → NH3 + Carboxylic acid in the cytosol. rxn07056 (EC 3.5.1.1, 3.5.1.2, 3.5.1.3, 3.5.1.4, 3.5.1.5, 3.5.1.6, 3.5.1.12, 3.5.1.19, 3.5.1.20, 3.5.1.29, 3.5.1.30, 3.5.1.35, 3.5.1.38, 3.5.1.42, 3.5.1.43, 3.5.1.44), no gene assigned.
- NH3 + Amide → H2O + H+ + Amidines in the cytosol. rxn07059 (EC 3.5.3.5, 3.5.3.6, 3.5.3.9, 3.5.3.12, 3.5.3.13), no gene assigned.
- UDPglucuronate + N-Acetyl-beta-D-galactosaminyl-(1->4)-beta-D- glucuronosylproteoglycan ⇌ UDP + beta-D-Glucuronosyl-(1->3)-N-acetyl-beta-D-galactosaminyl-(1->4)- beta-D-glucuronosylproteoglycan in the cytosol. alpha-D-glucuronate:N-acetyl-beta-D-galactosaminyl-(1->4)-beta-D- (EC 2.4.1.226), no gene assigned.
- NADH + H+ + Chinone → NAD + Quinol in the cytosol. NADH:quinone oxidoreductase (EC 1.6.5.2), no gene assigned.
- 2 GTP ⇌ 2 PPi + cdiGMP in the cytosol. rxn07846 (EC 4.6.1.-), no gene assigned.
- NADPH + H+ + 3-oxo-cis-dodec-5-enoyl-[acyl-carrier protein] → NADP + (R)-3-hydroxy-cis-dodec-5-enoyl-[acyl-carrier protein] in the cytosol. 3-oxoacyl-[acyl-carrier-protein] reductase (n-C12:1) (EC 1.1.1.100), no gene assigned.
- NADPH + H+ + 3-oxo-cis-myristol-7-eoyl-[acyl-carrier protein] → NADP + (R)-3-hydroxy-cis-myristol-7-eoyl-[acyl-carrier protein] in the cytosol. 3-oxoacyl-[acyl-carrier-protein] reductase (n-C14:1) (EC 1.1.1.100), no gene assigned.
- NADPH + H+ + 3-oxo-cis-palm-9-eoyl-[acyl-carrier protein] → NADP + (R)-3-hydroxy-cis-palm-9-eoyl-[acyl-carrier protein] in the cytosol. 3-oxoacyl-[acyl-carrier-protein] reductase (n-C16:1) (EC 1.1.1.100), no gene assigned.
- NADPH + H+ + 3-Oxooctadecanoyl-[acyl-carrier protein] → NADP + R-3-Hydroxyoctadecanoyl-acyl-carrierprotein- in the cytosol. 3-oxoacyl-[acyl-carrier-protein] reductase (n-C18:0) (EC 1.1.1.100), no gene assigned.
- NADPH + H+ + 3-oxo-cis-vacc-11-enoyl-[acyl-carrier protein] → NADP + (R)-3-hydroxy-cis-vacc-11-enoyl-[acyl-carrier protein] in the cytosol. 3-oxoacyl-[acyl-carrier-protein] reductase (n-C18:1) (EC 1.1.1.100), no gene assigned.
- NADPH + H+ + Acetoacetyl-ACP → NADP + (R)-3-Hydroxyacyl-[acyl-carrier protein] in the cytosol. 3-oxoacyl-[acyl-carrier-protein] reductase (n-C4:0) (EC 1.1.1.100), no gene assigned.
- H2O + Arbutin-6P → D-glucose-6-phosphate + Quinol in the cytosol. Arbutin 6-phosphate glucohydrolase (EC 3.2.1.86), no gene assigned.
- H2O + NAD + AIR → NADH + 2 Formate + 4 H+ + 4-Amino-5-phosphomethyl-2-methylpyrimidine in the cytosol. 4-amino-2-methyl-5-phosphomethylpyrimidine synthetase, no gene assigned.
- NADH + H+ + trans-3-cis-5-dodecenoyl-[acyl-carrier protein] → NAD + cis-dodec-5-enoyl-[acyl-carrier protein] in the cytosol. enoyl-[acyl-carrier-protein] reductase (NADH) (n-C12:1) (EC 1.3.1.9), no gene assigned.
- NADPH + H+ + trans-3-cis-5-dodecenoyl-[acyl-carrier protein] → NADP + cis-dodec-5-enoyl-[acyl-carrier protein] in the cytosol. enoyl-[acyl-carrier-protein] reductase (NADPH) (n-C12:1) (EC 1.3.1.10), no gene assigned.
- NADH + H+ + trans-3-cis-7-myristoleoyl-[acyl-carrier protein] → NAD + Tetradecenoyl-ACP in the cytosol. enoyl-[acyl-carrier-protein] reductase (NADH) (n-C14:1) (EC 1.3.1.9), no gene assigned.
- NADPH + H+ + trans-3-cis-7-myristoleoyl-[acyl-carrier protein] → NADP + Tetradecenoyl-ACP in the cytosol. enoyl-[acyl-carrier-protein] reductase (NADPH) (n-C14:1) (EC 1.3.1.10), no gene assigned.
- NADH + H+ + trans-3-cis-9-palmitoleoyl-[acyl-carrier protein] → NAD + Hexadecenoyl-ACP in the cytosol. enoyl-[acyl-carrier-protein] reductase (NADH) (n-C16:1) (EC 1.3.1.9), no gene assigned.
- NADPH + H+ + trans-3-cis-9-palmitoleoyl-[acyl-carrier protein] → NADP + Hexadecenoyl-ACP in the cytosol. enoyl-[acyl-carrier-protein] reductase (NADPH) (n-C16:1) (EC 1.3.1.10), no gene assigned.
- NADH + H+ + trans-octadec-2-enoyl-[acyl-carrier protein] → NAD + Octadecanoyl-ACP in the cytosol. enoyl-[acyl-carrier-protein] reductase (NADH) (n-C18:0) (EC 1.3.1.9), no gene assigned.
- NADPH + H+ + trans-octadec-2-enoyl-[acyl-carrier protein] → NADP + Octadecanoyl-ACP in the cytosol. enoyl-[acyl-carrier-protein] reductase (NADPH) (n-C18:0) (EC 1.3.1.10), no gene assigned.
- NADH + H+ + trans-3-cis-11-vacceoyl-[acyl-carrier protein] → NAD + Octadecenoyl-ACP in the cytosol. enoyl-[acyl-carrier-protein] reductase (NADH) (n-C18:1) (EC 1.3.1.9), no gene assigned.
- NADPH + H+ + trans-3-cis-11-vacceoyl-[acyl-carrier protein] → NADP + Octadecenoyl-ACP in the cytosol. enoyl-[acyl-carrier-protein] reductase (NADPH) (n-C18:1) (EC 1.3.1.10), no gene assigned.
- H2O + Glycerophosphoserine → L-Serine + Glycerol-3-phosphate in the cytosol. Glycerophosphodiester phosphodiesterase (Glycerophosphoserine) (EC 3.1.4.46), no gene assigned.
- L-Serine + CDP-diacylglycerol → CMP + phosphatidylserine (Ecoli) in the cytosol. Phosphatidylserine syntase (Ecoli) (EC 2.7.8.8), no gene assigned.
- H+ + phosphatidylserine (Ecoli) → CO2 + Phosphatidylethanolamine (Ecoli) in the cytosol. Phosphatidylserine decarboxylase (Ecoli) (EC 4.1.1.65), no gene assigned.
- ADP-L-glycero-D-manno-heptose + glucosyl-glucosyl-galactosyl-glucosyl-inner core oligosaccharide lipid A ⇌ ADP + core oligosaccharide lipid A in the cytosol. heptosyltransferase IV (LPS core synthesis) (EC 2.4.1.56), no gene assigned.
- H2O + 1-Acyl-sn-glycero-3-phosphoethanolamine dodecanoyl → H+ + Glycerophosphoethanolamine + ddca in the cytosol. Lysophospholipase L1 (2-acylglycerophosphoethanolamine, n-C12:0) (periplasm) (EC 3.1.1.5), no gene assigned.
- H2O + 1-Acyl-sn-glycero-3-phosphoethanolamine tetradecanoyl → H+ + Glycerophosphoethanolamine + Myristic acid in the cytosol. Lysophospholipase L1 (2-acylglycerophosphoethanolamine, n-C14:0) (periplasm) (EC 3.1.1.5), no gene assigned.
- H2O + 1-Acyl-sn-glycero-3-phosphoethanolamine tetradec-7-enoyl → H+ + Glycerophosphoethanolamine + tetradecenoate in the cytosol. Lysophospholipase L1 (2-acylglycerophosphoethanolamine, n-C14:1) (periplasm) (EC 3.1.1.5), no gene assigned.
- H2O + 1-Acyl-sn-glycero-3-phosphoethanolamine hexadecanoyl → H+ + Palmitate + Glycerophosphoethanolamine in the cytosol. Lysophospholipase L1 (2-acylglycerophosphoethanolamine, n-C16:0) (periplasm) (EC 3.1.1.5), no gene assigned.
- H2O + 1-Acyl-sn-glycero-3-phosphoethanolamine hexadec-9-enoyl → H+ + Glycerophosphoethanolamine + hexadecenoate in the cytosol. Lysophospholipase L1 (2-acylglycerophosphoethanolamine, n-C16:1) (periplasm) (EC 3.1.1.5), no gene assigned.
- H2O + H+ + L-2-Lysophosphatidylethanolamine → Glycerophosphoethanolamine + ocdca in the cytosol. Lysophospholipase L1 (2-acylglycerophosphoethanolamine, n-C18:0) (periplasm) (EC 3.1.1.5), no gene assigned.
- H2O + L-2-Lysophosphatidylethanolamine → H+ + Glycerophosphoethanolamine + octadecenoate in the cytosol. Lysophospholipase L1 (2-acylglycerophosphoethanolamine, n-C18:1) (periplasm) (EC 3.1.1.5), no gene assigned.
- H2O + 1-Acyl-sn-glycero-3-phosphoglycerol dodecanoyl → H+ + ddca + Glycerophosphoglycerol in the cytosol. Lysophospholipase L1 (2-acylglycerophosphoglycerol, n-C12:0) (periplasm) (EC 3.1.1.5), no gene assigned.
- H2O + Glycerophosphoglycerol → Glycerol-3-phosphate + Glycerol in the cytosol. Glycerophosphodiester phosphodiesterase (Glycerophosphoglycerol) (EC 3.1.4.46), no gene assigned.
- H2O + 1-Acyl-sn-glycero-3-phosphoglycerol tetradecanoyl → H+ + Glycerophosphoglycerol + Myristic acid in the cytosol. Lysophospholipase L1 (2-acylglycerophosphoglycerol, n-C14:0) (periplasm) (EC 3.1.1.5), no gene assigned.
- H2O + 1-Acyl-sn-glycero-3-phosphoglycerol tetradec-7-enoyl → H+ + Glycerophosphoglycerol + tetradecenoate in the cytosol. Lysophospholipase L1 (2-acylglycerophosphoglycerol, n-C14:1) (periplasm) (EC 3.1.1.5), no gene assigned.
- H2O + 1-Acyl-sn-glycero-3-phosphoglycerol hexadecanoyl → H+ + Palmitate + Glycerophosphoglycerol in the cytosol. Lysophospholipase L1 (2-acylglycerophosphoglycerol, n-C16:0) (periplasm) (EC 3.1.1.5), no gene assigned.
- H2O + 1-Acyl-sn-glycero-3-phosphoglycerol hexadec-9-enoyl → H+ + Glycerophosphoglycerol + hexadecenoate in the cytosol. Lysophospholipase L1 (2-acylglycerophosphoglycerol, n-C16:1) (periplasm) (EC 3.1.1.5), no gene assigned.
- H2O + 1-Acyl-sn-glycero-3-phosphoglycerol octadecanoyl → H+ + ocdca + Glycerophosphoglycerol in the cytosol. Lysophospholipase L1 (2-acylglycerophosphoglycerol, n-C18:0) (periplasm) (EC 3.1.1.5), no gene assigned.
- H2O + 1-Acyl-sn-glycero-3-phosphoglycerol octadec-11-enoyl → H+ + Glycerophosphoglycerol + octadecenoate in the cytosol. Lysophospholipase L1 (2-acylglycerophosphoglycerol, n-C18:1) (periplasm) (EC 3.1.1.5), no gene assigned.
- H2O + 2-dodecanoyl-sn-glycerol 3-phosphate → H+ + Glycerol-3-phosphate + ddca in the cytosol. Lysophospholipase L2 (2-acylglycerophosphotidate, n-C12:0) (EC 3.1.1.5), no gene assigned.
- H2O + 2-tetradecanoyl-sn-glycerol 3-phosphate → H+ + Glycerol-3-phosphate + Myristic acid in the cytosol. Lysophospholipase L2 (2-acylglycerophosphotidate, n-C14:0) (EC 3.1.1.5), no gene assigned.
- H2O + 2-tetradec-7-enoyl-sn-glycerol 3-phosphate → H+ + Glycerol-3-phosphate + tetradecenoate in the cytosol. Lysophospholipase L2 (2-acylglycerophosphotidate, n-C14:1) (EC 3.1.1.5), no gene assigned.
- H2O + 2-hexadecanoyl-sn-glycerol 3-phosphate → H+ + Glycerol-3-phosphate + Palmitate in the cytosol. Lysophospholipase L2 (2-acylglycerophosphotidate, n-C16:0) (EC 3.1.1.5), no gene assigned.
- H2O + 2-hexadec-9-enoyl-sn-glycerol 3-phosphate → H+ + Glycerol-3-phosphate + hexadecenoate in the cytosol. Lysophospholipase L2 (2-acylglycerophosphotidate, n-C16:1) (EC 3.1.1.5), no gene assigned.
- H2O + 2-octadecanoyl-sn-glycerol 3-phosphate → H+ + Glycerol-3-phosphate + ocdca in the cytosol. Lysophospholipase L2 (2-acylglycerophosphotidate, n-C18:0) (EC 3.1.1.5), no gene assigned.
- H2O + 2-octadec-11-enoyl-sn-glycerol 3-phosphate → H+ + Glycerol-3-phosphate + octadecenoate in the cytosol. Lysophospholipase L2 (2-acylglycerophosphotidate, n-C18:1) (EC 3.1.1.5), no gene assigned.
- H2O + 2-Acyl-sn-glycero-3-phosphoethanolamine dodecanoyl → H+ + Glycerophosphoethanolamine + ddca in the cytosol. Lysophospholipase L2 (2-acylglycerophosphoethanolamine, n-C12:0) (EC 3.1.1.5), no gene assigned.
- H2O + 2-Acyl-sn-glycero-3-phosphoethanolamine tetradecanoyl → H+ + Glycerophosphoethanolamine + Myristic acid in the cytosol. Lysophospholipase L2 (2-acylglycerophosphoethanolamine, n-C14:0) (EC 3.1.1.5), no gene assigned.
- H2O + 2-Acyl-sn-glycero-3-phosphoethanolamine tetradec-7-enoyl → H+ + Glycerophosphoethanolamine + tetradecenoate in the cytosol. Lysophospholipase L2 (2-acylglycerophosphoethanolamine, n-C14:1) (EC 3.1.1.5), no gene assigned.
- H2O + 2-Acyl-sn-glycero-3-phosphoethanolamine (n-C16:0) → H+ + Palmitate + Glycerophosphoethanolamine in the cytosol. Lysophospholipase L2 (2-acylglycerophosphoethanolamine, n-C16:0) (EC 3.1.1.5), no gene assigned.
- H2O + 2-Acyl-sn-glycero-3-phosphoethanolamine hexadec-9-enoyl → H+ + Glycerophosphoethanolamine + hexadecenoate in the cytosol. Lysophospholipase L2 (2-acylglycerophosphoethanolamine, n-C16:1) (EC 3.1.1.5), no gene assigned.
- H2O + 2-Acyl-sn-glycero-3-phosphoethanolamine (n-C18:0) → H+ + Glycerophosphoethanolamine + ocdca in the cytosol. Lysophospholipase L2 (2-acylglycerophosphoethanolamine, n-C18:0) (EC 3.1.1.5), no gene assigned.
- H2O + 2-Acyl-sn-glycero-3-phosphoethanolamine octadec-11-enoyl → H+ + Glycerophosphoethanolamine + octadecenoate in the cytosol. Lysophospholipase L2 (2-acylglycerophosphoethanolamine, n-C18:1) (EC 3.1.1.5), no gene assigned.
- H2O + 2-Acyl-sn-glycero-3-phosphoglycerol dodecanoyl → H+ + ddca + Glycerophosphoglycerol in the cytosol. Lysophospholipase L2 (2-acylglycerophosphoglycerol, n-C12:0) (EC 3.1.1.5), no gene assigned.
- H2O + 2-Acyl-sn-glycero-3-phosphoglycerol tetradecanoyl → H+ + Glycerophosphoglycerol + Myristic acid in the cytosol. Lysophospholipase L2 (2-acylglycerophosphoglycerol, n-C14:0) (EC 3.1.1.5), no gene assigned.
- H2O + 2-Acyl-sn-glycero-3-phosphoglycerol tetradec-7-enoyl → H+ + Glycerophosphoglycerol + tetradecenoate in the cytosol. Lysophospholipase L2 (2-acylglycerophosphoglycerol, n-C14:1) (EC 3.1.1.5), no gene assigned.
- H2O + 2-Acyl-sn-glycero-3-phosphoglycerol hexadecanoyl → H+ + Palmitate + Glycerophosphoglycerol in the cytosol. Lysophospholipase L2 (2-acylglycerophosphoglycerol, n-C16:0) (EC 3.1.1.5), no gene assigned.
- H2O + 2-Acyl-sn-glycero-3-phosphoglycerol hexadec-9-enoyl → H+ + Glycerophosphoglycerol + hexadecenoate in the cytosol. Lysophospholipase L2 (2-acylglycerophosphoglycerol, n-C16:1) (EC 3.1.1.5), no gene assigned.
- H2O + 2-Acyl-sn-glycero-3-phosphoglycerol octadecanoyl → H+ + ocdca + Glycerophosphoglycerol in the cytosol. Lysophospholipase L2 (2-acylglycerophosphoglycerol, n-C18:0) (EC 3.1.1.5), no gene assigned.
- H2O + 2-Acyl-sn-glycero-3-phosphoglycerol octadec-11-enoyl → H+ + Glycerophosphoglycerol + octadecenoate in the cytosol. Lysophospholipase L2 (2-acylglycerophosphoglycerol, n-C18:1) (EC 3.1.1.5), no gene assigned.
- ATP + L-Lysine + H+ + tRNA(Lys) → PPi + AMP + L-Lysine-tRNA (Lys) in the cytosol. Lysyl-tRNA synthetase (EC 6.1.1.6), no gene assigned.
- H2O + two disacharide linked murein units, pentapeptide crosslinked tetrapeptide (A2pm->D-ala) (middle of chain) ⇌ Ala-Ala + two disacharide linked murein units, tripeptide crosslinked tetrapeptide (A2pm->D-ala) (middle of chain) in the cytosol. murein L,D-carboxypeptidase (murein5px4p) (periplasm) (EC 3.4.17.13), no gene assigned.
- H2O + two linked disacharide pentapeptide murein units (uncrosslinked, middle of chain) ⇌ Ala-Ala + two linked disacharide pentapeptide and tripeptide murein units (uncrosslinked, middle of chain) in the cytosol. murein L,D-carboxypeptidase (murein5p5p) (periplasm) (EC 3.4.17.13), no gene assigned.
- H2O + dIMP → Phosphate + H+ + Deoxyinosine in the cytosol. 5'-nucleotidase (dIMP) (EC 3.1.3.5), no gene assigned.
- H2O + GTP → H+ + Guanosine + Triphosphate in the cytosol. Nucleoside triphosphate tripolyhydrolase (EC 3.1.5.1), no gene assigned.
- ATP + Phosphate + H+ ⇌ ADP + PPi in the cytosol. polyphosphate kinase (EC 2.7.4.1), no gene assigned.
- H2O + UDP-N-acetylglucosamine → UMP + N-Acetyl-D-glucosamine1-phosphate in the cytosol. UDP-N-acetyl-D-glucosamine pyrophosphohydrolase (periplasm) (EC 3.6.1.45), no gene assigned.
- H2O + N-Acetyl-D-glucosamine1-phosphate → Phosphate + H+ + N-Acetyl-D-glucosamine in the cytosol. N-acetyl-D-glucosamine 1-phosphatase (periplasm) (EC 3.1.3.10), no gene assigned.
- H2O + UDP-galactose → UMP + D-Galactose 1-phosphate in the cytosol. UDPgalactose pyrophosphohydrolase (EC 3.6.1.45), no gene assigned.
- H2O + UDPglucuronate → UMP + D-Glucuronate 1-phosphate in the cytosol. UDP-D-glucuronate pyrophosphohydrolase (periplasm) (EC 3.6.1.45), no gene assigned.
- NADH + H+ + L-Sorbose → NAD + D-Gulitol in the cytosol. L-sorbitol dehydrogenase (L-sorbose-producing) (EC 1.1.1.14), no gene assigned.
- Amylose ⇌ Glycogen in the cytosol. 1,4-alpha-glucan branching enzyme (EC 2.4.1.18), no gene assigned.
- Phosphate + H+ + Glycogen ⇌ Glucose-1-phosphate + glycogen(n-1) in the cytosol. cpd00155 phosphorylase (EC 2.4.1.1), no gene assigned.
- Phosphate + H+ + branching glycogen ⇌ Glucose-1-phosphate + glycogen(n-1)branch in the cytosol. glycogen phosphorylase (EC 2.4.1.1), no gene assigned.
- ADPglucose + glycogen(n-1) ⇌ ADP + Glycogen in the cytosol. glycogen synthase (ADPGlc) (EC 2.4.1.21), no gene assigned.
- Glycogen ⇌ branching glycogen in the cytosol. 1,4-alpha-glucan branching enzyme (glycogen -> bglycogen) (EC 2.4.1.18), no gene assigned.
- UDP-glucose + glycogen(n-1) ⇌ UDP + Glycogen in the cytosol. glycogen synthase (UDPGlc) (EC 2.4.1.11), no gene assigned.
- NADH + L-Glutamyl 5-phosphate ⇌ NAD + Phosphate + L-Glutamate5-semialdehyde in the cytosol. glutamate-5-semialdehyde dehydrogenase (EC 1.2.1.41), no gene assigned.
- NADH + H+ + Ubiquinone-6 → NAD + Ubiquinol-6 in the cytosol. NADH dehydrogenase, mitochondrial (EC 1.6.99.3), no gene assigned.
- S-Adenosyl-L-methionine + Cytosine → S-Adenosyl-homocysteine + H+ + 5-Methylcytosine in the cytosol. cytosine 5-methyltransferase (EC 2.1.1.37), no gene assigned.
- 2,3-Dihydroxy-3-methylvalerate → H2O + (R)-2-Oxo-3-methylpentanoate in the cytosol. dihydroxy-acid dehydratase (2,3-dihydroxy-3-methylpentanoate) (EC 4.2.1.9), no gene assigned.
- Starch ⇌ Dextrin in the cytosol. alpha-amylase (EC 3.2.1.1), no gene assigned.
- 2 H2O + Arabinan ⇌ 3 L-Arabinose in the cytosol. alpha-N-arabinofuranosidase (EC 3.2.1.55), no gene assigned.
- H2O + Salicin-6P → D-glucose-6-phosphate + Saligenin in the cytosol. Salicin 6-phosphate glucohydrolase (EC 3.2.1.86), no gene assigned.
- H2O + 1,4-beta-D-Xylan ⇌ Xylose in the cytosol. xylan 1,4-beta-xylosidase (EC 3.2.1.37), no gene assigned.
- H2O + CMP + H+ → NH3 + UMP in the cytosol. dCMP deaminase (CMP) (EC 3.5.4.12), no gene assigned.
- NAD + GTP → NADP + GDP in the cytosol. NAD kinase (GTP) (EC 2.7.1.23), no gene assigned.
- NAD + dGTP → NADP + dGDP in the cytosol. NAD kinase (dGTP) (EC 2.7.1.23), no gene assigned.
- NAD + TTP → NADP + dTDP in the cytosol. NAD kinase (dTTP) (EC 2.7.1.23), no gene assigned.
- 3 H2O + 2,3-diketo5-methylthio-1-phosphopentane → Phosphate + Formate + 7 H+ + 4-methylthio 2-oxobutyrate in the cytosol. 2,3-diketo-5-methylthio-1-phosphopentane degradation reaction, no gene assigned.
- H2O + Phosphatidylglycerophosphate → Phosphate + H+ + Phospatidylglycerol (Ecoli) in the cytosol. Phosphatidylglycerol phosphate phosphatase (Ecoli) (EC 3.1.3.27), no gene assigned.
- 45 CDPglycerol + N-Acetyl-beta-D-mannosaminyl-1,4-N-acetyl-D- glucosaminyldiphosphoundecaprenol → 45 CMP + Prenol-45n teichoic acid in the cytosol. CDP-glycerol:poly(glycerophosphate) glycerophosphotransferase (EC 2.7.8.12), no gene assigned.
- 45 UDP-glucose + Prenol-45n teichoic acid → 45 UDP + Prenol-45n teichoic acid-glucose substituted in the cytosol. Poly(glycerol-phosphate) alpha-glucosyltransferase (EC 2.4.1.52), no gene assigned.
- Prenol-45n teichoic acid + Peptidoglycan polymer (n-1 subunits) → Undecaprenylphosphate + glycerol teichoic acid (n=45), linked, unsubstituted in the cytosol. Teichoic acid (unsubstituted) export (EC 3.6.3.40), no gene assigned.
- Prenol-45n teichoic acid-alanine substituted + Peptidoglycan polymer (n-1 subunits) → Undecaprenylphosphate + glycerol teichoic acid (n=45), linked, D-ala substituted in the cytosol. Teichoic acid (D-alanine substituted) export (EC 3.6.3.40), no gene assigned.
- CO2 + Diisoheptadecanoylphosphatidylethanolamine → 2 H+ + Diisoheptadecanoylphosphatidylserine in the cytosol. isoheptadecanoyl-phosphatidylserine decarboxylase (EC 4.1.1.65), no gene assigned.
- CO2 + Dianteisoheptadecanoylphosphatidylethanolamine → 2 H+ + Dianteisoheptadecanoylphosphatidylserine in the cytosol. anteisoheptadecanoyl-phosphatidylserine decarboxylase (EC 4.1.1.65), no gene assigned.
- CO2 + Diisotetradecanoylphosphatidylethanolamine → 2 H+ + Diisotetradecanoylphosphatidylserine in the cytosol. isotetradecanoyl-phosphatidylserine decarboxylase (EC 4.1.1.65), no gene assigned.
- CO2 + Diisopentadecanoylphosphatidylethanolamine → 2 H+ + Diisopentadecanoylphosphatidylserine in the cytosol. isopentadecanoyl-phosphatidylserine decarboxylase (EC 4.1.1.65), no gene assigned.
- CO2 + Dianteisopentadecanoylphosphatidylethanolamine → 2 H+ + Dianteisopentadecanoylphosphatidylserine in the cytosol. anteisopentadecanoyl-phosphatidylserine decarboxylase (EC 4.1.1.65), no gene assigned.
- CO2 + Diisohexadecanoylphosphatidylethanolamine → 2 H+ + Diisohexadecanoylphosphatidylserine in the cytosol. isohexadecanoyl-phosphatidylserine decarboxylase (EC 4.1.1.65), no gene assigned.
- 24 CDPglycerol + Diglucosyl-1,2 dipalmitoylglycerol → 24 CMP + Palmitoyllipoteichoic acid (n=24), linked, unsubstituted in the cytosol. palmitoyl-lipoteichoic acid synthesis (n=24), linked, unsubstituted (EC 2.7.8.12), no gene assigned.
- 24 UDP-glucose + Palmitoyllipoteichoic acid (n=24), linked, unsubstituted → 24 UDP + Palmitoyllipoteichoic acid (n=24), linked, glucose substituted in the cytosol. palmitoyl-lipoteichoic acid synthesis (n=24), linked, glucose substituted (EC 2.4.1.52), no gene assigned.
- 24 CDPglycerol + Diglucosyl-1,2 dimyristoylglycerol → 24 CMP + Myristoyllipoteichoic acid (n=24), linked, unsubstituted in the cytosol. myristoyl-lipoteichoic acid synthesis (n=24), linked, unsubstituted (EC 2.7.8.12), no gene assigned.
- 24 UDP-glucose + Myristoyllipoteichoic acid (n=24), linked, unsubstituted → 24 UDP + Myristoyllipoteichoic acid (n=24), linked, glucose substituted in the cytosol. myristoyl-lipoteichoic acid synthesis (n=24), linked, glucose substituted (EC 2.4.1.52), no gene assigned.
- 24 CDPglycerol + Diglucosyl-1,2 distearoylglycerol → 24 CMP + Stearoyllipoteichoic acid (n=24), linked, unsubstituted in the cytosol. stearoyl-lipoteichoic acid synthesis (n=24), linked, unsubstituted (EC 2.7.8.12), no gene assigned.
- 24 UDP-glucose + Stearoyllipoteichoic acid (n=24), linked, unsubstituted → 24 UDP + Stearoyllipoteichoic acid (n=24), linked, glucose substituted in the cytosol. stearoyl-lipoteichoic acid synthesis (n=24), linked, glucose substituted (EC 2.4.1.52), no gene assigned.
- 24 CDPglycerol + Diglucosyl-1,2 diisoheptadecanoylglycerol → 24 CMP + Isoheptadecanoyllipoteichoic acid (n=24), linked, unsubstituted in the cytosol. isoheptadecanoyl-lipoteichoic acid synthesis (n=24), linked, unsubstituted (EC 2.7.8.12), no gene assigned.
- 24 UDP-glucose + Isoheptadecanoyllipoteichoic acid (n=24), linked, unsubstituted → 24 UDP + Isoheptadecanoyllipoteichoic acid (n=24), linked, glucose substituted in the cytosol. isoheptadecanoyl-lipoteichoic acid synthesis (n=24), linked, glucose substituted (EC 2.4.1.52), no gene assigned.
- 24 CDPglycerol + Diglucosyl-1,2 dianteisoheptadecanoylglycerol → 24 CMP + Anteisoheptadecanoyllipoteichoic acid (n=24), linked, unsubstituted in the cytosol. anteisoheptadecanoyl-lipoteichoic acid synthesis (n=24), linked, unsubstituted (EC 2.7.8.12), no gene assigned.
- 24 UDP-glucose + Anteisoheptadecanoyllipoteichoic acid (n=24), linked, unsubstituted → 24 UDP + Anteisoheptadecanoyllipoteichoic acid (n=24), linked, glucose substituted in the cytosol. anteisoheptadecanoyl-lipoteichoic acid synthesis (n=24), linked, glucose substituted (EC 2.4.1.52), no gene assigned.
- 24 CDPglycerol + Diglucosyl-1,2 diisotetradecanoylglycerol → 24 CMP + Isotetradecanoyllipoteichoic acid (n=24), linked, unsubstituted in the cytosol. isotetradecanoyl-lipoteichoic acid synthesis (n=24), linked, unsubstituted (EC 2.7.8.12), no gene assigned.
- 24 UDP-glucose + Isotetradecanoyllipoteichoic acid (n=24), linked, unsubstituted → 24 UDP + Isotetradecanoyllipoteichoic acid (n=24), linked, glucose substituted in the cytosol. isotetradecanoyl-lipoteichoic acid synthesis (n=24), linked, glucose substituted (EC 2.4.1.52), no gene assigned.
- 24 CDPglycerol + Diglucosyl-1,2 diisopentadecanoylglycerol → 24 CMP + Isopentadecanoyllipoteichoic acid (n=24), linked, unsubstituted in the cytosol. isopentadecanoyl-lipoteichoic acid synthesis (n=24), linked, unsubstituted (EC 2.7.8.12), no gene assigned.
- 24 UDP-glucose + Isopentadecanoyllipoteichoic acid (n=24), linked, unsubstituted → 24 UDP + Isopentadecanoyllipoteichoic acid (n=24), linked, glucose substituted in the cytosol. isopentadecanoyl-lipoteichoic acid synthesis (n=24), linked, glucose substituted (EC 2.4.1.52), no gene assigned.
- 24 CDPglycerol + Diglucosyl-1,2 dianteisopentadecanoylglycerol → 24 CMP + Anteisopentadecanoyllipoteichoic acid (n=24), linked, unsubstituted in the cytosol. anteisopentadecanoyl-lipoteichoic acid synthesis (n=24), linked, unsubstituted (EC 2.7.8.12), no gene assigned.
- 24 UDP-glucose + Anteisopentadecanoyllipoteichoic acid (n=24), linked, unsubstituted → 24 UDP + Anteisopentadecanoyllipoteichoic acid (n=24), linked, glucose substituted in the cytosol. anteisopentadecanoyl-lipoteichoic acid synthesis (n=24), linked, glucose substituted (EC 2.4.1.52), no gene assigned.
- 24 CDPglycerol + Diglucosyl-1,2 diisohexadecanoylglycerol → 24 CMP + Isohexadecanoyllipoteichoic acid (n=24), linked, unsubstituted in the cytosol. isohexadecanoyl-lipoteichoic acid synthesis (n=24), linked, unsubstituted (EC 2.7.8.12), no gene assigned.
- 24 UDP-glucose + Isohexadecanoyllipoteichoic acid (n=24), linked, unsubstituted → 24 UDP + Isohexadecanoyllipoteichoic acid (n=24), linked, glucose substituted in the cytosol. isohexadecanoyl-lipoteichoic acid synthesis (n=24), linked, glucose substituted (EC 2.4.1.52), no gene assigned.
- Protoporphyrin + Iron(II) mycobactin T ⇌ Heme + 2 H+ + mycobactin T in the cytosol. Ferrochelatase, no gene assigned.
- Fe2+ + Protoporphyrin ⇌ Heme + 2 H+ in the cytosol. ferrochelatase, no gene assigned.
- Iron(II) mycobactin T ⇌ Fe2+ + mycobactin T in the cytosol. Mycobactin Fe transfer, no gene assigned.
- 5-Dehydroquinate → H2O + 5-Dehydroshikimate in the cytosol. 3-dehydroquinate dehydratase, no gene assigned.
- NADPH + H+ + 5-Dehydroshikimate → NADP + Shikimate in the cytosol. Shikimate:NADP+ 5-oxidoreductase (EC 1.1.1.25), no gene assigned.
- S-Adenosyl-L-methionine + tRNA uridine → S-Adenosyl-homocysteine + H+ + tRNA containing thymine in the cytosol. S-Adenosyl-L-methionine:tRNA (uracil-5-)-methyltransferase (EC 2.1.1.35), no gene assigned.
- S-Adenosyl-L-methionine + tRNA guanine → S-Adenosyl-homocysteine + H+ + tRNA containing N1-methylguanine in the cytosol. S-Adenosyl-L-methionine:tRNA (guanine-N1-)-methyltransferase (EC 2.1.1.31), no gene assigned.
- S-Adenosyl-L-methionine + tRNA guanine → S-Adenosyl-homocysteine + tRNA containing N7-methylguanine in the cytosol. S-Adenosyl-L-methionine:tRNA (guanine-N7-)-methyltransferase (EC 2.1.1.33), no gene assigned.
- H2O + Penicillin G → H+ + Benzylpenicilloic acid in the cytosol. rxn11599 (EC 3.5.2.6), no gene assigned.
- S-Adenosyl-L-methionine + tRNA UpsiC → S-Adenosyl-homocysteine + H+ + tRNA TpsiC in the cytosol. S-Adenosyl-L-methionine:tRNA (uracil-5-)-methyltransferase (EC 2.1.1.35), no gene assigned.
- NADPH + H+ + 3-Oxodecanoyl-CoA ⇌ NADP + (R)-Hydroxydecanoyl-CoA in the cytosol. (3R)-3-Hydroxyacyl-CoA:NADP+ oxidoreductase (EC 1.1.1.36), no gene assigned.
- NADPH + H+ + 3-Oxododecanoyl-CoA ⇌ NADP + (R)-3-Hydroxydodecanoyl-CoA in the cytosol. (R)-Hydroxyacyl-CoA:NADP oxidoreductase (EC 1.1.1.36), no gene assigned.
- NADPH + H+ + 3-Oxotetradecanoyl-CoA ⇌ NADP + (R)-3-hydroxytetradecanoyl-coa in the cytosol. (3R)-3-Hydroxyacyl-CoA:NADP+ oxidoreductase (EC 1.1.1.36), no gene assigned.
- NADPH + H+ + 3-Oxohexanoyl-CoA ⇌ NADP + (R)-Hydroxyhexanoyl-CoA in the cytosol. (3R)-3-Hydroxyacyl-CoA:NADP+ oxidoreductase (EC 1.1.1.36), no gene assigned.
- NADPH + H+ + 3-Oxooctanoyl-CoA ⇌ NADP + (R)-Hydroxyoctanoyl-CoA in the cytosol. (3R)-3-Hydroxyacyl-CoA:NADP+ oxidoreductase (EC 1.1.1.36), no gene assigned.
- PPi + AICAR ⇌ PRPP + C04051 in the cytosol. adenine phosphoribosyltransferase (EC 2.4.2.7), no gene assigned.
- H2O + Gly-Cys → Glycine + L-Cysteine in the cytosol. Gly-Cys aminopeptidase (EC 3.4.11.2), no gene assigned.
- H2O + Gly-Leu → Glycine + L-Leucine in the cytosol. Gly-Leu aminopeptidase (EC 3.4.11.2), no gene assigned.
- H2O + Gly-Phe → Glycine + L-Phenylalanine in the cytosol. Gly-Phe aminopeptidase (EC 3.4.11.2), no gene assigned.
- H2O + Gly-Tyr → Glycine + L-Tyrosine in the cytosol. Gly-Try aminopeptidase (EC 3.4.11.2), no gene assigned.
- S-Adenosyl-L-methionine + Putrescine → CO2 + 5-Methylthioadenosine + Spermidine in the cytosol. Spermidine synthase, no gene assigned.
- H2O + Crotonyl-CoA ⇌ 3-Hydroxybutyryl-CoA in the cytosol. 3-Hydroxybutyryl-CoA-hydratase, no gene assigned.
- NAD + 3-Hydroxybutyryl-CoA ⇌ NADH + H+ + Acetoacetyl-CoA in the cytosol. 3-Hydroxybutyryl-CoA-reductase, no gene assigned.
- NADP + H+ + ferrodoxin (reduced form 4:2) ⇌ NADPH + ferrodoxin (oxidized form 4:2) in the cytosol. ferredoxin-NADP reductase (EC 1.18.1.2), no gene assigned.
- NADH + H+ + methylmenaquinone 7 → NAD + methymenaquinol 7 in the cytosol. NADH dehydrogenase (methylmenaquinone7 & no proton) (EC 1.6.99.3), no gene assigned.
- 2 Undecaprenyl-diphospho-N-acetylmuramoyl--N-acetylglucosamine-L-ala-D-glu-meso-2-6-diaminopimeloyl-D-ala-D-ala → 2 H+ + 2 Bactoprenyl diphosphate + two linked disacharide pentapeptide murein units (uncrosslinked, middle of chain) in the cytosol. Peptidoglycan subunit synthesis, no gene assigned.
- ATP + N-Acetyl-D-hexosamine ⇌ ADP + N-Acetyl-alpha-D-hexosamine 1-phosphate in the cytosol. ATP:N-acetyl-D-hexosamine 1-phosphotransferase (EC 2.7.1.162), no gene assigned.
- ATP + tRNA uridine + C15812 ⇌ PPi + AMP + C15811 + tRNA containing s2U in the cytosol. [enzyme]-S-sulfanylcysteine:tRNA-uridine sulfurtransferase(ATP-hydrolysing) (EC 2.8.1.4), no gene assigned.
- NADPH + H+ + 2-Keto-D-gluconic acid → NADP + GLCN in the cytosol. D-gluconate:NADP+ 2-oxidoreductase (EC 1.1.1.215), no gene assigned.
- H2O + N-Acyl-L-homoserine lactone ⇌ N-Acyl-L-homoserine in the cytosol. N-acyl-L-homoserine-lactone lactonohydrolase (EC 3.1.1.81), no gene assigned.
- ATP + Protein tyrosine → ADP + Protein tyrosine phosphate in the cytosol. ATP:[protein]-L-tyrosine O-phosphotransferase (receptor-type) (EC 2.7.10.1, 2.7.10.2, 2.7.12.1, 2.7.12.2), no gene assigned.
- H2O + Protein tyrosine phosphate → Phosphate + H+ + Protein tyrosine in the cytosol. Protein-tyrosine-phosphate phosphohydrolase (EC 3.1.3.48), no gene assigned.
- CoA + p-hydroxyphenylpyruvate + 2 ferredoxin (oxidized) 2[4Fe-4S] ⇌ CO2 + H+ + 4-Hydroxyphenylacetyl-CoA + 2 ferredoxin (reduced) 2[4Fe-4S] in the cytosol. indolepyruvate ferredoxin oxidoreductase (hydroxyphenylpyvurate), no gene assigned.
- ferredoxin (reduced) 2[4Fe-4S] ⇌ ferredoxin (oxidized) 2[4Fe-4S] in the cytosol. Ech Hydrogenase, no gene assigned.